Organism: Comamonas piscis. Proteins placed by automatic annotation (unreviewed entries).

Sub-pathway: 5-aminolevulinate from L-glutamyl-tRNA(Glu)
Step 1 of 2: glutamyl-tRNA reductase (EC 1.2.1.70). Genes: hemA (HS961_21115, A0A7G5EMB9)
  (S)-4-amino-5-oxopentanoate + tRNA(Glu) + NADP(+) = L-glutamyl-tRNA(Glu) + NADPH + H(+) [RHEA:12344]
Step 2 of 2: glutamate-1-semialdehyde 2,1-aminomutase (EC 5.4.3.8). Genes: hemL (HS961_06840, A0A7G5EF02)
  (S)-4-amino-5-oxopentanoate = 5-aminolevulinate [RHEA:14265]

Sub-pathway: coproporphyrinogen-III from 5-aminolevulinate
Step 1 of 4: porphobilinogen synthase (EC 4.2.1.24). Genes: hemB (HS961_00775, A0A7G5EBV7)
  2 5-aminolevulinate = porphobilinogen + 2 H2O + H(+) [RHEA:24064]
Step 2 of 4: hydroxymethylbilane synthase (EC 2.5.1.61). Genes: hemC (HS961_17730, A0A7G5EKK0)
  4 porphobilinogen + H2O = hydroxymethylbilane + 4 NH4(+) [RHEA:13185]
Step 4 of 4: uroporphyrinogen decarboxylase (EC 4.1.1.37). Genes: hemE (HS961_05340, A0A7G5EE72)
  uroporphyrinogen III + 4 H(+) = coproporphyrinogen III + 4 CO2 [RHEA:19865]

Sub-pathway: protoporphyrinogen-IX from coproporphyrinogen-III (AdoMet route)
Step 1 of 1: coproporphyrinogen dehydrogenase (EC 1.3.98.3). Genes: hemN (HS961_18745, A0A7G5EL33)
  coproporphyrinogen III + 2 S-adenosyl-L-methionine = protoporphyrinogen IX + 2 5'-deoxyadenosine + 2 L-methionine + 2 CO2 [RHEA:15425]

Sub-pathway: protoporphyrinogen-IX from coproporphyrinogen-III (O2 route)
Step 1 of 1: coproporphyrinogen oxidase (EC 1.3.3.3). Genes: hemF (HS961_13600, A0A7G5EIF6)
  coproporphyrinogen III + O2 + 2 H(+) = protoporphyrinogen IX + 2 CO2 + 2 H2O [RHEA:18257]

Sub-pathway: protoporphyrin-IX from protoporphyrinogen-IX
Step 1 of 1. Genes: HS961_00770 (A0A7G5EBV6)
  protoporphyrinogen IX + 3 A = protoporphyrin IX + 3 AH2 [RHEA:62000]

Pathway: protoporphyrin-IX biosynthesis (porphyrin-containing compound metabolism) in Comamonas piscis.
